Organism: Merismopedia glauca CCAP 1448/3. Proteins placed by automatic annotation (unreviewed entries).

Sub-pathway: AMP from IMP
Step 1 of 2: adenylosuccinate synthase (EC 6.3.4.4). Genes: purA (C7B64_02925, A0A2T1C8V6)
  IMP + L-aspartate + GTP = N(6)-(1,2-dicarboxyethyl)-AMP + GDP + phosphate + 2 H(+) [RHEA:15753]
Step 2 of 2: adenylosuccinate lyase (EC 4.3.2.2). Genes: C7B64_03415 (A0A2T1C8P0)
  N(6)-(1,2-dicarboxyethyl)-AMP = fumarate + AMP [RHEA:16853]
  (2S)-2-[5-amino-1-(5-phospho-beta-D-ribosyl)imidazole-4-carboxamido]succinate = 5-amino-1-(5-phospho-beta-D-ribosyl)imidazole-4-carboxamide + fumarate [RHEA:23920]

Pathway: AMP biosynthesis via de novo pathway (purine metabolism) in Merismopedia glauca CCAP 1448/3.
